One subsystem of EMBL GEMs Tatumella saanichensis NML 06 3099, a genome-scale metabolic model of Tatumella saanichensis NML 06 3099: 9 reactions and 4 genes.
The model file names no subsystems; reactions are grouped by the subsystem or pathway that their identifiers have in BiGG, VMH, KEGG or MetaCyc, so a group may be only a fragment of its pathway.

1. Aldehyde dehydrogenase  propanal  NAD
   H2O + NAD+ + Propanal -> 2 H+ + NADH + Propionate (n-C3:0)  (cytosol)
   Genes: WP_029686030.1

2. Aldehyde dehydrogenase  aminoacetaldehyde  NAD
   H2O + NAD+ + Aminoacetaldehyde -> Glycine + H+ + NADH  (cytosol)
   Genes: WP_029686030.1

3. Aldehyde dehydrogenase  hexanal  NAD, EC 1.2.1.3, 1.2.1.36, 1.2.1.48
   H2O + NAD+ + Hexanal -> 2 H+ + Hexanoate (n-C6:0) + NADH  (cytosol)
   Genes: WP_029686030.1

4. Beta glucosidase  cellobiose, EC 3.2.1.21, 3.2.1.74
   H2O + Cellobiose -> 2 D-Glucose  (extracellular space)
   Genes: WP_029686653.1

5. Beta glucosidase  methyl alpha D glucoside, EC 3.2.1.21
   H2O + Alpha Methyl D glucoside -> D-Glucose + Methanol  (extracellular space)
   Genes: WP_029686653.1

6. Beta glucosidase, EC 3.2.1.21
   H2O + Beta Methylglucoside -> D-Glucose + Methanol  (extracellular space)
   Genes: WP_029686653.1

7. FORAMD, EC 3.5.1.49
   H2O + Formamide -> Formate + Ammonium  (cytosol)
   Genes: WP_029687189.1

8. Inositol catabolic reactions  lumped
   ATP + 2-Inosose -> ADP + Dihydroxyacetone phosphate + 2 H+ + Malonate semialdehyde  (cytosol)

9. Salicin 6 phosphate glucohydrolase, EC 3.2.1.86
   H2O + Salicin 6-phosphate -> D-Glucose 6-phosphate + 2 Hydroxymethyl phenol  (cytosol)
   Genes: WP_029684406.1

Genes: WP_029686030.1, WP_029686653.1, WP_029687189.1, WP_029684406.1

Subsystem: Carbohydrates and related molecules